Organism: Lotus japonicus
Source: MapMan bin assignment (MapMan store resource 543)

Genes assigned to this bin (1):
- lotjagi1g1v0330700

MapMan bin: Plant reproduction > flowering > flowering modulation > FRI-C transcription effector complex > scaffold component FRIGIDA
Identifier: 28.1.3.4.1
Parent bin: Plant reproduction > flowering > flowering modulation > FRI-C transcription effector complex
